Protein homeostasis > ubiquitin-proteasome system > ubiquitin-fold protein conjugation > Cullin-based ubiquitylation complexes > CUL3-BTB E3 ubiquitin ligase complexes > BTB/POZ substrate adaptor activities > substrate adaptor (BPM)
Triticum turgidum, MapMan bin assignment (PLAZA 5.0)

Identifier: 19.2.2.8.2.2.6
Parent bin: Protein homeostasis > ubiquitin-proteasome system > ubiquitin-fold protein conjugation > Cullin-based ubiquitylation complexes > CUL3-BTB E3 ubiquitin ligase complexes > BTB/POZ substrate adaptor activities

Genes assigned to this bin (3):
- TRITD5Av1G216180
- TRITD2Av1G115340
- TRITD5Bv1G213120
